One subsystem of EMBL GEMs Vitreoscilla filiformis ATCC 15551, a genome-scale metabolic model of Vitreoscilla filiformis ATCC 15551: 4 reactions and 4 genes.
The model file names no subsystems; reactions are grouped by the subsystem or pathway that their identifiers have in BiGG, VMH, KEGG or MetaCyc, so a group may be only a fragment of its pathway.

reaction | equation | compartment | EC | gene rule | PMID
Methylglyoxal synthase | Dihydroxyacetone phosphate => Methylglyoxal + Phosphate | cytosol | 4.2.3.3 | WP_089415604.1 (can also be spontaneous) | -
L-Lactaldehyde:NADP+ 1-oxidoreductase | H+ + Methylglyoxal + Nicotinamide adenine dinucleotide phosphate - reduced => L-Lactaldehyde + Nicotinamide adenine dinucleotide phosphate | cytosol | 1.2.1.49 | - | -
Lactoylglutathione lyase | Reduced glutathione + Methylglyoxal => (R)-S-Lactoylglutathione | cytosol | 4.4.1.5 | WP_089418253.1 or WP_089418319.1 | -
Hydroxyacylglutathione hydrolase | H2O + (R)-S-Lactoylglutathione => Reduced glutathione + H+ + D-Lactate | cytosol | 3.1.2.6 | WP_089417342.1 | -

Genes: WP_089417342.1, WP_089418253.1, WP_089418319.1, WP_089415604.1

Subsystem: Methylglyoxal Metabolism